Pathway: Peroxisome - Methylotenera versatilis
KEGG pathway meh04146
Organism: Methylotenera versatilis (Prokaryotes > Bacteria > Betaproteobacteria > Methylotenera)
Projected from a reference pathway through KEGG orthologs, so not all of it need apply to this organism.
Class: Cellular Processes > Transport and catabolism

[Genes]
* M301_1907: AMP-dependent synthetase and ligase [K01897; EC 6.2.1.3]
* M301_2711: AMP-dependent synthetase and ligase [K01897; EC 6.2.1.3]
* M301_0605: Isocitrate dehydrogenase (NADP(+)) [K00031; EC 1.1.1.42]
* M301_0051: Catalase [K03781; EC 1.11.1.6]
* M301_0877: Catalase related subgroup [K03781; EC 1.11.1.6]
* M301_0198: Superoxide dismutase [K04564; EC 1.15.1.1]
